FMN biosynthesis in Flavobacterium suncheonense GH29-5 = DSM 17707

Class: Cofactor biosynthesis. Proteins placed by automatic annotation (unreviewed entries).

Sub-pathway: FMN from riboflavin (ATP route)
Step 1 of 1: riboflavin kinase (EC 2.7.1.26); FAD synthase (EC 2.7.7.2). Genes: Q764_09360 (A0A0A2MCU6)
  riboflavin + ATP = FMN + ADP + H(+) [RHEA:14357]
  FMN + ATP + H(+) = FAD + diphosphate [RHEA:17237]
